Pathway: Nicotinate and nicotinamide metabolism - Morococcus cerebrosus
KEGG pathway mcer00760
Organism: Morococcus cerebrosus (Prokaryotes > Bacteria > Betaproteobacteria > Morococcus)
Derived from the reference map by orthology, which does not show that the pathway is active here.
Class: Metabolism > Metabolism of cofactors and vitamins

NAD biosynthesis, aspartate => quinolinate => NAD (module M00115, complete in this genome):
(1) L-Aspartate => Iminoaspartate. L-Aspartate + Oxygen <=> Iminoaspartate + Hydrogen peroxide (R00481, EC 1.4.3.16). Catalysed by L-aspartate oxidase: nadB (MON37_02370).
(2) Iminoaspartate => Quinolinate. Quinolinate + 2 H2O + Orthophosphate <=> Iminoaspartate + Glycerone phosphate (R04292, EC 2.5.1.72). Catalysed by quinolinate synthase: nadA (MON37_02365).
(3) Quinolinate => Nicotinate D-ribonucleotide. Nicotinate D-ribonucleotide + Diphosphate + CO2 <=> Quinolinate + 5-Phospho-alpha-D-ribose 1-diphosphate (R03348, EC 2.4.2.19). Catalysed by nicotinate-nucleotide pyrophosphorylase (carboxylating): nadC (MON37_02355).
(4) Nicotinate D-ribonucleotide <=> Deamino-NAD+. ATP + Nicotinate D-ribonucleotide <=> Diphosphate + Deamino-NAD+ (R03005, EC 2.7.7.18). Catalysed by nicotinate-nucleotide adenylyltransferase: nadD (MON37_11525).
(5) Deamino-NAD+ => NAD+. ATP + Deamino-NAD+ + Ammonia <=> AMP + Diphosphate + NAD+ (R00189, EC 6.3.1.5). Catalysed by NAD+ synthase: nadE (MON37_04845).

Further reactions:
* Succinate semialdehyde => Succinate. Succinate semialdehyde + NAD+ + H2O <=> Succinate + NADH + H+ (R00713, EC 1.2.1.16, 1.2.1.24). Catalysed by succinate-semialdehyde dehydrogenase / glutarate-semialdehyde dehydrogenase: MON37_02560; succinate-semialdehyde dehydrogenase: MON37_04490.
* Succinate semialdehyde => Succinate. Succinate semialdehyde + NADP+ + H2O <=> Succinate + NADPH + H+ (R00714, EC 1.2.1.16, 1.2.1.79). Catalysed by succinate-semialdehyde dehydrogenase / glutarate-semialdehyde dehydrogenase: MON37_02560; succinate-semialdehyde dehydrogenase: MON37_04490.
* Nicotinate D-ribonucleotide <=> Nicotinate. Nicotinate D-ribonucleotide + Diphosphate + ADP + Orthophosphate <=> Nicotinate + 5-Phospho-alpha-D-ribose 1-diphosphate + ATP + H2O + H+ (R01724, EC 6.3.4.21). Catalysed by nicotinate phosphoribosyltransferase: pncB (MON37_07705).
* Nicotinate D-ribonucleotide => Nicotinate D-ribonucleoside. Nicotinate D-ribonucleotide + H2O <=> Nicotinate D-ribonucleoside + Orthophosphate (R03346, EC 3.1.3.5). Catalysed by 5'/3'-nucleotidase: surE (MON37_04455).
* Nicotinamide => Nicotinate. Nicotinamide + H2O <=> Nicotinate + Ammonia (R01268, EC 3.5.1.19). Catalysed by nicotinamidase/pyrazinamidase: MON37_07830, MON37_11425.
* Nicotinamide D-ribonucleotide <=> NAD+. ATP + Nicotinamide D-ribonucleotide <=> Diphosphate + NAD+ (R00137, EC 2.7.7.18). Catalysed by nicotinate-nucleotide adenylyltransferase: nadD.
* NAD+ => NADP+. ATP + NAD+ <=> ADP + NADP+ (R00104, EC 2.7.1.23). Catalysed by NAD+ kinase: MON37_03345.
* NAD+ => Nicotinamide. NAD+ + Histone N6-acetyl-L-lysine + H2O <=> Nicotinamide + Histone-L-lysine + O-Acetyl-ADP-ribose + H+ (R10633, EC 2.3.1.286). Catalysed by NAD-dependent protein deacetylase/lipoamidase: MON37_04425.
* NAD+ => Nicotinamide. NAD+ + Protein N6-acetyl-L-lysine + H2O <=> Nicotinamide + Protein lysine + O-Acetyl-ADP-ribose + H+ (R10634, EC 2.3.1.286). Catalysed by NAD-dependent protein deacetylase/lipoamidase: MON37_04425.
* NAD+ <=> NADP+. NADPH + NAD+ + H+ <=> NADP+ + NADH + H+ (R13176, EC 7.1.1.1). Catalysed by proton-translocating NAD(P)+ transhydrogenase subunit alpha: MON37_03495; proton-translocating NAD(P)+ transhydrogenase subunit beta: pntB (MON37_03455).
* Nicotinamide D-ribonucleotide => Nicotinate D-ribonucleotide. Nicotinamide D-ribonucleotide + H2O <=> Nicotinate D-ribonucleotide + Ammonia (R02322, EC 3.5.1.42). Catalysed by nicotinamide-nucleotide amidase: MON37_11890.
* Nicotinamide D-ribonucleotide => Nicotinamide-beta-riboside. Nicotinamide D-ribonucleotide + H2O <=> Nicotinamide-beta-riboside + Orthophosphate (R02323, EC 3.1.3.5). Catalysed by 5'/3'-nucleotidase: surE.

Modules complete in this genome:
* NAD biosynthesis, aspartate => quinolinate => NAD (M00115)
